Protein translocation > nucleus > nucleocytoplasmic transport > cargo receptor activities > transport karyopherin (XPO4)
Glycine max, MapMan bin assignment (PLAZA 5.0)

Identifier: 23.5.1.2.12
Parent bin: Protein translocation > nucleus > nucleocytoplasmic transport > cargo receptor activities

Genes assigned to this bin (2):
- LOC100786647 (exportin-4)
- LOC100804486 (exportin-4)
